1-deoxy-D-xylulose 5-phosphate biosynthesis in Qiania dongpingensis

Class: Metabolic intermediate biosynthesis. Proteins placed by automatic annotation (unreviewed entries).

Sub-pathway: 1-deoxy-D-xylulose 5-phosphate from D-glyceraldehyde 3-phosphate and pyruvate
Step 1 of 1: 1-deoxy-D-xylulose-5-phosphate synthase (EC 2.2.1.7). Genes: dxs (H9Q78_01940, A0A7G9G7Z4)
  D-glyceraldehyde 3-phosphate + pyruvate + H(+) = 1-deoxy-D-xylulose 5-phosphate + CO2 [RHEA:12605]
